EMBL GEMs Corynebacterium lactis RW2 5: Membrane Lipid Metabolism
Organism: Corynebacterium lactis RW2 5
37 reactions and 12 genes.
The model file names no subsystems; reactions are grouped by the subsystem or pathway that their identifiers have in BiGG, VMH, KEGG or MetaCyc, so a group may be only a fragment of its pathway.

1. Acetyl-CoA acyltransferase (hexadecanoyl-CoA), (r) (ACACT8r)
   3-Oxooctadecanoyl-CoA + CoA <=> Acetyl-CoA + Palmitoyl-CoA (n-C16:0CoA)  (cytosol)
   Genes: WP_053412817.1 or WP_053413023.1

2. Acetyl-CoA C-acetyltransferase (ACACT1r), EC 2.3.1.9
   2 Acetyl-CoA <=> Acetoacetyl-CoA + CoA  (cytosol)
   Genes: WP_053411572.1 or WP_053412817.1 or WP_053413023.1

3. 3-ketoacyl-CoA thiolase (KAT1), EC 2.3.1.9
   Acetoacetyl-CoA + CoA => 2 Acetyl-CoA  (cytosol)
   Genes: WP_053412817.1

4. Acetyl-CoA C-acyltransferase (butanoyl-CoA) (r) (ACACT2r), EC 2.3.1.9
   Acetyl-CoA + Butanoyl-CoA <=> 3-Oxohexanoyl-CoA + CoA  (cytosol)
   Genes: WP_053412817.1 or WP_053413023.1

5. Acetyl-CoA C-acyltransferase (hexanoyl-CoA) (r) (ACACT3r), EC 2.3.1.9
   Acetyl-CoA + Hexanoyl-CoA (n-C6:0CoA) <=> 3-Oxooctanoyl-CoA + CoA  (cytosol)
   Genes: WP_053412817.1 or WP_053413023.1

6. Acetyl-CoA C-acyltransferase (octanoyl-CoA) (r) (ACACT4r), EC 2.3.1.9
   Acetyl-CoA + Octanoyl-CoA (n-C8:0CoA) <=> 3-Oxodecanoyl-CoA + CoA  (cytosol)
   Genes: WP_053412817.1 or WP_053413023.1

7. Acetyl-CoA C-acyltransferase (dodecanoyl-CoA) (r) (ACACT6r), EC 2.3.1.9
   Acetyl-CoA + Dodecanoyl-CoA (n-C12:0CoA) <=> 3-Oxotetradecanoyl-CoA + CoA  (cytosol)
   Genes: WP_053412817.1 or WP_053413023.1

8. Acetyl-CoA C-acyltransferase (tetradecanoyl-CoA) (r) (ACACT7r), EC 2.3.1.9
   Acetyl-CoA + Tetradecanoyl-CoA (n-C14:0CoA) <=> 3-Oxohexadecanoyl-CoA + CoA  (cytosol)
   Genes: WP_053412817.1 or WP_053413023.1

9. Acetyl-CoA carboxylase (ACCOAC), EC 6.4.1.2
   Acetyl-CoA + ATP + Bicarbonate => ADP + H+ + Malonyl-CoA + Phosphate  (cytosol)
   Genes: WP_053412689.1 and WP_053413391.1

10. Malonyl-CoA-ACP transacylase (MCOATA), EC 2.3.1.86
   Acyl carrier protein + Malonyl-CoA <=> CoA + Malonyl-[acyl-carrier protein]  (cytosol)

11. Acyl-CoA dehydrogenase (hexadecanoyl-CoA) (ACOAD7f), EC 1.3.99.3
   FAD + Palmitoyl-CoA (n-C16:0CoA) <=> FADH2 + Trans-Hexadec-2-enoyl-CoA  (cytosol)
   Genes: WP_053411810.1 or WP_053412576.1 or WP_053412881.1

12. 3-cis-2-trans-enoyl-CoA isomerase (CTECOAI7), EC 5.3.3.8
   Hexadecenoyl-CoA (n-C16:1CoA) <=> Trans-Hexadec-2-enoyl-CoA  (cytosol)
   Genes: WP_053413085.1

13. 3-hydroxyacyl-CoA dehydratase (3-hydroxyhexadecanoyl-CoA) (ECOAH7), EC 4.2.1.74
   (S)-3-Hydroxyhexadecanoyl-CoA <=> H2O + Trans-Hexadec-2-enoyl-CoA  (cytosol)
   Genes: WP_053412977.1 or WP_053413085.1

14. Acyl-CoA dehydrogenase (butanoyl-CoA) (ACOAD1f), EC 1.3.99.3
   Butanoyl-CoA + FAD <=> Crotonoyl-CoA + FADH2  (cytosol)
   Genes: WP_053411810.1 or WP_053412576.1 or WP_053412881.1

15. 3-hydroxyacyl-CoA dehydratase (3-hydroxybutanoyl-CoA) (ECOAH1), EC 4.2.1.55
   (S)-3-Hydroxybutanoyl-CoA <=> Crotonoyl-CoA + H2O  (cytosol)
   Genes: WP_053412754.1 or WP_053412977.1 or WP_053413085.1

16. Acyl-CoA dehydrogenase (hexanoyl-CoA) (ACOAD2f), EC 1.3.99.3
   FAD + Hexanoyl-CoA (n-C6:0CoA) <=> FADH2 + Trans-Hex-2-enoyl-CoA  (cytosol)
   Genes: WP_053411810.1 or WP_053412576.1 or WP_053412881.1

17. 3-hydroxyacyl-CoA dehydratase (3-hydroxyhexanoyl-CoA) (ECOAH2), EC 4.2.1.74
   (S)-3-Hydroxyhexanoyl-CoA <=> H2O + Trans-Hex-2-enoyl-CoA  (cytosol)
   Genes: WP_053412977.1 or WP_053413085.1

18. Acyl-CoA dehydrogenase (octanoyl-CoA) (ACOAD3f), EC 1.3.99.3
   FAD + Octanoyl-CoA (n-C8:0CoA) <=> FADH2 + Trans-Oct-2-enoyl-CoA  (cytosol)
   Genes: WP_053411810.1 or WP_053412576.1 or WP_053412881.1

19. 3-hydroxyacyl-CoA dehydratase (3-hydroxyoctanoyl-CoA) (ECOAH3), EC 4.2.1.74
   (S)-3-Hydroxyoctanoyl-CoA <=> H2O + Trans-Oct-2-enoyl-CoA  (cytosol)
   Genes: WP_053412977.1 or WP_053413085.1

20. Acyl-CoA dehydrogenase (dodecanoyl-CoA) (ACOAD5f), EC 1.3.99.3
   Dodecanoyl-CoA (n-C12:0CoA) + FAD => Trans-Dodec-2-enoyl-CoA + FADH2  (cytosol)
   Genes: WP_053411810.1 or WP_053412576.1 or WP_053412881.1

21. 3-hydroxyacyl-CoA dehydratase (3-hydroxydodecanoyl-CoA) (ECOAH5), EC 4.2.1.74
   (S)-3-Hydroxydodecanoyl-CoA <=> Trans-Dodec-2-enoyl-CoA + H2O  (cytosol)
   Genes: WP_053412977.1 or WP_053413085.1

22. Acyl-CoA dehydrogenase (tetradecanoyl-CoA) (ACOAD6f), EC 1.3.99.3
   FAD + Tetradecanoyl-CoA (n-C14:0CoA) <=> FADH2 + Trans-Tetradec-2-enoyl-CoA  (cytosol)
   Genes: WP_053411810.1 or WP_053412576.1 or WP_053412881.1

23. 3-cis-2-trans-enoyl-CoA isomerase (CTECOAI6), EC 5.3.3.8
   Tetradecenoyl-CoA (n-C14:1CoA) <=> Trans-Tetradec-2-enoyl-CoA  (cytosol)
   Genes: WP_053413085.1

24. 3-hydroxyacyl-CoA dehydratase (3-hydroxytetradecanoyl-CoA) (ECOAH6), EC 4.2.1.74
   (S)-3-Hydroxytetradecanoyl-CoA <=> H2O + Trans-Tetradec-2-enoyl-CoA  (cytosol)
   Genes: WP_053412977.1 or WP_053413085.1

25. Acyl-CoA dehydrogenase (octadecanoyl-CoA) (ACOAD8f)
   FAD + Stearoyl-CoA (n-C18:0CoA) <=> FADH2 + Trans-Octadec-2-enoyl-CoA  (cytosol)
   Genes: WP_053411810.1 or WP_053412576.1 or WP_053412881.1

26. 3-cis-2-trans-enoyl-CoA isomerase (CTECOAI8), EC 5.3.3.8
   Octadecenoyl-CoA (n-C18:1CoA) <=> Trans-Octadec-2-enoyl-CoA  (cytosol)
   Genes: WP_053413085.1

27. 3-hydroxyacyl-CoA dehydratase (3-hydroxyoctadecanoyl-CoA) (ECOAH8), EC 4.2.1.134
   (S)-3-Hydroxyoctadecanoyl-CoA <=> H2O + Trans-Octadec-2-enoyl-CoA  (cytosol)
   Genes: WP_053413085.1

28. 3-hydroxyacyl-CoA dehydratase (3-hydroxydecanoyl-CoA) (ECOAH4), EC 4.2.1.74
   (S)-3-Hydroxydecanoyl-CoA <=> Trans-Dec-2-enoyl-CoA + H2O  (cytosol)
   Genes: WP_053412977.1 or WP_053413085.1

29. Acyl-CoA dehydrogenase (decanoyl-CoA) (ACOAD4f), EC 1.3.99.3
   Decanoyl-CoA (n-C10:0CoA) + FAD <=> Trans-Dec-2-enoyl-CoA + FADH2  (cytosol)
   Genes: WP_053411810.1 or WP_053412576.1 or WP_053412881.1

30. 3-hydroxyacyl-CoA dehydrogenase (acetoacetyl-CoA) (HACD1i), EC 1.1.1.35
   (S)-3-Hydroxybutanoyl-CoA + NAD+ => Acetoacetyl-CoA + H+ + NADH  (cytosol)
   Genes: WP_053412980.1

31. 3-hydroxyacyl-CoA dehydrogenase (3-oxohexanoyl-CoA) (HACD2i), EC 1.1.1.35
   (S)-3-Hydroxyhexanoyl-CoA + NAD+ => 3-Oxohexanoyl-CoA + H+ + NADH  (cytosol)
   Genes: WP_053412980.1

32. 3-hydroxyacyl-CoA dehydrogenase (3-oxooctanoyl-CoA) (HACD3i), EC 1.1.1.35
   (S)-3-Hydroxyoctanoyl-CoA + NAD+ => 3-Oxooctanoyl-CoA + H+ + NADH  (cytosol)
   Genes: WP_053412980.1

33. 3-hydroxyacyl-CoA dehydrogenase (3-oxodecanoyl-CoA) (HACD4i), EC 1.1.1.35
   (S)-3-Hydroxydecanoyl-CoA + NAD+ => 3-Oxodecanoyl-CoA + H+ + NADH  (cytosol)
   Genes: WP_053412980.1

34. 3-hydroxyacyl-CoA dehydrogenase (3-oxododecanoyl-CoA) (HACD5i), EC 1.1.1.35
   (S)-3-Hydroxydodecanoyl-CoA + NAD+ => 3-Oxododecanoyl-CoA + H+ + NADH  (cytosol)
   Genes: WP_053412980.1

35. Acetyl-CoA C-acyltransferase (decanoyl-CoA) (r) (ACACT5r), EC 2.3.1.9
   3-Oxododecanoyl-CoA + CoA => Acetyl-CoA + Decanoyl-CoA (n-C10:0CoA)  (cytosol)
   Genes: WP_053412817.1 or WP_053413023.1

36. 3-hydroxyacyl-CoA dehydrogenase (3-oxotetradecanoyl-CoA) (HACD6i), EC 1.1.1.35
   (S)-3-Hydroxytetradecanoyl-CoA + NAD+ => 3-Oxotetradecanoyl-CoA + H+ + NADH  (cytosol)
   Genes: WP_053412980.1

37. 3-hydroxyacyl-CoA dehydrogenase (3-oxohexadecanoyl-CoA) (HACD7i), EC 1.1.1.35
   (S)-3-Hydroxyhexadecanoyl-CoA + NAD+ => 3-Oxohexadecanoyl-CoA + H+ + NADH  (cytosol)
   Genes: WP_053412980.1

Genes: WP_053411572.1, WP_053412817.1, WP_053413023.1, WP_053412689.1, WP_053413391.1, WP_053411810.1, WP_053412576.1, WP_053412881.1, WP_053413085.1, WP_053412754.1, WP_053412977.1, WP_053412980.1